3,4-dihydroxybenzoate biosynthesis in Burkholderia territorii

Class: Aromatic compound metabolism. Proteins placed by automatic annotation (unreviewed entries).

Sub-pathway: 3,4-dihydroxybenzoate from 3-dehydroquinate
Step 2 of 2: 3-dehydroshikimate dehydratase (EC 4.2.1.118). Genes: WT27_25330 (A0A119AYZ6)
  3-dehydroshikimate = 3,4-dihydroxybenzoate + H2O [RHEA:24848]
